Pathway: Glycolysis / Gluconeogenesis - Candidatus Sodalis pierantonii
KEGG pathway pes00010
Organism: Candidatus Sodalis pierantonii (Prokaryotes > Bacteria > Enterobacteria > Sodalis)
Derived from the reference map by orthology, which does not show that the pathway is active here.
Class: Metabolism > Carbohydrate metabolism

Glycolysis is the process of converting glucose into pyruvate and generating small amounts of ATP (energy) and NADH (reducing power). It is a central pathway that produces important precursor metabolites: six-carbon compounds of glucose-6P and fructose-6P and three-carbon compounds of glycerone-P, glyceraldehyde-3P, glycerate-3P, phosphoenolpyruvate, and pyruvate. Acetyl-CoA, another important precursor metabolite, is produced by oxidative decarboxylation of pyruvate. When the enzyme genes of this pathway are examined in completely sequenced genomes, the reaction steps of three-carbon compounds from glycerone-P to pyruvate form a conserved core module, which is found in almost all organisms and which sometimes contains operon structures in bacterial genomes. Gluconeogenesis is a synthesis pathway of glucose from noncarbohydrate precursors. It is essentially a reversal of glycolysis with minor variations of alternative paths.

## Glycolysis, core module involving three-carbon compounds (module M00002, complete in this genome)
Step 1: Glycerone phosphate <=> D-Glyceraldehyde 3-phosphate. D-Glyceraldehyde 3-phosphate <=> Glycerone phosphate (R01015, EC 5.3.1.1). Catalysed by triosephosphate isomerase (TIM): tpiA (SOPEG_0911).
Step 2: D-Glyceraldehyde 3-phosphate <=> 3-Phospho-D-glyceroyl phosphate. D-Glyceraldehyde 3-phosphate + Orthophosphate + NAD+ <=> 3-Phospho-D-glyceroyl phosphate + NADH + H+ (R01061, EC 1.2.1.12). Catalysed by glyceraldehyde 3-phosphate dehydrogenase (phosphorylating): gapA (SOPEG_1465).
Step 3: 3-Phospho-D-glyceroyl phosphate <=> 3-Phospho-D-glycerate. ATP + 3-Phospho-D-glycerate <=> ADP + 3-Phospho-D-glyceroyl phosphate (R01512, EC 2.7.2.3). Catalysed by phosphoglycerate kinase: pgk (SOPEG_3887).
Step 4: 3-Phospho-D-glycerate <=> 2-Phospho-D-glycerate. 2-Phospho-D-glycerate <=> 3-Phospho-D-glycerate (R01518, EC 5.4.2.11). Catalysed by 2,3-bisphosphoglycerate-dependent phosphoglycerate mutase: gpmA (SOPEG_0483).
Step 5: 2-Phospho-D-glycerate <=> Phosphoenolpyruvate. 2-Phospho-D-glycerate <=> Phosphoenolpyruvate + H2O (R00658, EC 4.2.1.11). Catalysed by enolase 1/2/3: eno (SOPEG_1012).
Step 6: Phosphoenolpyruvate => Pyruvate. ATP + Pyruvate <=> ADP + Phosphoenolpyruvate (R00200, EC 2.7.1.40). Catalysed by pyruvate kinase: pykF (SOPEG_2377), pykA (SOPEG_2574).

## Pyruvate oxidation, pyruvate => acetyl-CoA (module M00307, complete in this genome)
Step 1: Pyruvate + Thiamin diphosphate => 2-(alpha-Hydroxyethyl)thiamine diphosphate. Pyruvate + Thiamin diphosphate <=> 2-(alpha-Hydroxyethyl)thiamine diphosphate + CO2 (R00014, EC 1.2.4.1). Catalysed by pyruvate dehydrogenase E1 component: aceE (SOPEG_2671).
Step 2: 2-(alpha-Hydroxyethyl)thiamine diphosphate + Enzyme N6-(lipoyl)lysine <=> [Dihydrolipoyllysine-residue acetyltransferase] S-acetyldihydrolipoyllysine + Thiamin diphosphate (R03270, EC 1.2.4.1). Catalysed by pyruvate dehydrogenase E1 component: aceE.
Step 3: [Dihydrolipoyllysine-residue acetyltransferase] S-acetyldihydrolipoyllysine <=> Acetyl-CoA + Enzyme N6-(dihydrolipoyl)lysine. Acetyl-CoA + Enzyme N6-(dihydrolipoyl)lysine <=> CoA + [Dihydrolipoyllysine-residue acetyltransferase] S-acetyldihydrolipoyllysine (R02569, EC 2.3.1.12). Catalysed by pyruvate dehydrogenase E2 component (dihydrolipoyllysine-residue acetyltransferase): aceF (SOPEG_2670).
Alternative to steps 1-3: Pyruvate => Acetyl-CoA. Pyruvate + CoA + NAD+ <=> Acetyl-CoA + CO2 + NADH + H+ (R00209, EC 1.2.1.104). Catalysed by pyruvate dehydrogenase E1 component: aceE; dihydrolipoyl dehydrogenase: lpdA (SOPEG_2669); pyruvate dehydrogenase E2 component (dihydrolipoyllysine-residue acetyltransferase): aceF.
Step 4: Enzyme N6-(dihydrolipoyl)lysine <=> Enzyme N6-(lipoyl)lysine. Enzyme N6-(dihydrolipoyl)lysine + NAD+ <=> Enzyme N6-(lipoyl)lysine + NADH + H+ (R07618, EC 1.8.1.4). Catalysed by dihydrolipoyl dehydrogenase: lpdA.

## Glycolysis (Embden-Meyerhof pathway), glucose => pyruvate (module M00001, partly present)
Step 1: alpha-D-Glucose => alpha-D-Glucose 6-phosphate. Reaction R01786 or R02189 or R09085. No gene is listed for this step.
Step 2: alpha-D-Glucose 6-phosphate <=> D-Fructose 6-phosphate (R13199, EC 5.3.1.9). Catalysed by glucose-6-phosphate isomerase: pgi (SOPEG_3663).
Step 3: D-Fructose 6-phosphate => D-Fructose 1,6-bisphosphate. ATP + D-Fructose 6-phosphate <=> ADP + D-Fructose 1,6-bisphosphate (R00756, EC 2.7.1.11). Catalysed by 6-phosphofructokinase 1: pfkA (SOPEG_0909).
Step 4: D-Fructose 1,6-bisphosphate <=> Glycerone phosphate + D-Glyceraldehyde 3-phosphate (R01068, EC 4.1.2.13). Catalysed by fructose-bisphosphate aldolase, class II: SOPEG_0342, fba (SOPEG_3888).
Step 5: Glycerone phosphate <=> D-Glyceraldehyde 3-phosphate. Reaction R01015 (tpiA), as in step 1 of module M00002.
Step 6: D-Glyceraldehyde 3-phosphate <=> 3-Phospho-D-glyceroyl phosphate. Reaction R01061 (gapA), as in step 2 of module M00002.
Step 7: 3-Phospho-D-glyceroyl phosphate <=> 3-Phospho-D-glycerate. Reaction R01512 (pgk), as in step 3 of module M00002.
Step 8: 3-Phospho-D-glycerate <=> 2-Phospho-D-glycerate. Reaction R01518 (gpmA), as in step 4 of module M00002.
Step 9: 2-Phospho-D-glycerate <=> Phosphoenolpyruvate. Reaction R00658 (eno), as in step 5 of module M00002.
Step 10: Phosphoenolpyruvate => Pyruvate. Reaction R00200 (pykF, pykA), as in step 6 of module M00002.

## Further reactions
Oxaloacetate => Phosphoenolpyruvate. ATP + Oxaloacetate <=> ADP + Phosphoenolpyruvate + CO2 (R00341, EC 4.1.1.49). Catalysed by phosphoenolpyruvate carboxykinase (ATP): pck (SOPEG_0286).
alpha-D-Glucose 6-phosphate <=> beta-D-Glucose 6-phosphate (R02739, EC 5.3.1.9). Catalysed by glucose-6-phosphate isomerase: pgi.
alpha-D-Glucose 6-phosphate <=> beta-D-Fructose 6-phosphate (R02740, EC 5.3.1.9). Catalysed by glucose-6-phosphate isomerase: pgi.
D-Glucose 1-phosphate => alpha-D-Glucose. D-Glucose 1-phosphate + H2O <=> alpha-D-Glucose + Orthophosphate (R00947, EC 3.1.3.10). Catalysed by glucose-1-phosphatase: yihX (SOPEG_3346).
D-Glucose => alpha-D-Glucose 6-phosphate. Protein N(pi)-phospho-L-histidine + D-Glucose <=> Protein histidine + alpha-D-Glucose 6-phosphate (R02738, EC 2.7.1.199). Catalysed by sugar PTS system EIIA component: crr (SOPEG_2975); glucose PTS system EIICB or EIICBA component: ptsG (SOPEG_2154).
Salicin => Salicin 6-phosphate. Protein N(pi)-phospho-L-histidine + Salicin <=> Protein histidine + Salicin 6-phosphate (R04394, EC 2.7.1.-). Catalysed by sugar PTS system EIIA component: crr.
Arbutin => Arbutin 6-phosphate. Protein N(pi)-phospho-L-histidine + Arbutin <=> Protein histidine + Arbutin 6-phosphate (R05132, EC 2.7.1.-). Catalysed by sugar PTS system EIIA component: crr.

## Modules complete in this genome
Glycolysis, core module involving three-carbon compounds (M00002)
Pyruvate oxidation, pyruvate => acetyl-CoA (M00307)
